# Ehrlichia ruminantium Springbokfontein4

Carbohydrate-active enzymes of this genome, by CAZy family (locus or protein name [GenBank protein]).
Taxonomy ID: 779
Lineage: cellular organisms; Bacteria; Pseudomonadati; Pseudomonadota; Alphaproteobacteria; Rickettsiales; Anaplasmataceae; Ehrlichia; canis group
Glycoside Hydrolases (GH) in 1 proteins

GHnc
  FDZ64_01470 [QLK53100.1]